TRNA-queuosine biosynthesis in Simplicispira suum

Class: tRNA modification. Proteins placed by automatic annotation (unreviewed entries).

Member: preQ1 synthase (EC 1.7.1.13). Genes: queF (C6571_11615, A0A2S0N1K5)
  7-aminomethyl-7-carbaguanine + 2 NADP(+) = 7-cyano-7-carbaguanine + 2 NADPH + 3 H(+) [RHEA:13409]
Member: tRNA-guanosine(34) preQ1 transglycosylase (EC 2.4.2.29). Genes: tgt (C6571_05255, A0A2S0MYK2)
  7-aminomethyl-7-carbaguanine + guanosine(34) in tRNA = 7-aminomethyl-7-carbaguanosine(34) in tRNA + guanine [RHEA:24104]
Member: S-adenosylmethionine:tRNA ribosyltransferase-isomerase (EC 2.4.99.17). Genes: queA (C6571_05540, A0A2S0MY59)
  7-aminomethyl-7-carbaguanosine(34) in tRNA + S-adenosyl-L-methionine = epoxyqueuosine(34) in tRNA + adenine + L-methionine + 2 H(+) [RHEA:32155]
Member: epoxyqueuosine reductase (EC 1.17.99.6). Genes: queG (C6571_13490, A0A2S0N540)
  epoxyqueuosine(34) in tRNA + AH2 = queuosine(34) in tRNA + A + H2O [RHEA:32159]
